MapMan bin: Vesicle trafficking > post-Golgi trafficking > target membrane fusion > membrane fusion complexes > Qc-type SNARE components > SYP6-group component
Species: Sorghum bicolor
Database: MapMan bin assignment (PLAZA 5.0)
Identifier: 22.3.5.1.4.2
Parent bin: Vesicle trafficking > post-Golgi trafficking > target membrane fusion > membrane fusion complexes > Qc-type SNARE components

Genes assigned to this bin (2):
- LOC8077409 (syntaxin-61)
- LOC8073619 (60S ribosomal protein L3)
